Protein sumoylation in Hippolais icterina

Class: Protein modification. Proteins placed by automatic annotation (unreviewed entries).

Other members. Genes: Pias2_0 (HIPICT_R03947, A0A7L2LD44), Nsmce2 (HIPICT_R04583, A0A7L2LHB7)
